Organism: Butyrivibrio proteoclasticus B316, genome GCF_000145035.1 (Clostridia); 4 of 8 orthologous groups of one pathway present.

- PlsC, 1-acyl-sn-glycerol-3-phosphate acyltransferase (COG0204; EC 2.3.1.51): BPR_RS01770 (WP_013279746.1, 241 aa), BPR_RS14060 (WP_042257155.1, 301 aa), BPR_RS14155 (WP_013282175.1, 242 aa)
  a 1-acyl-sn-glycero-3-phosphate + an acyl-CoA = a 1,2-diacyl-sn-glycero-3-phosphate + CoA
- CdsA, CDP-diglyceride synthetase (COG0575; EC 2.7.7.41): BPR_RS04910 (WP_013280354.1, 274 aa)
  a 1,2-diacyl-sn-glycero-3-phosphate + CTP + H(+) = a CDP-1,2-diacyl-sn-glycerol + diphosphate
- PgsA, Phosphatidylglycerophosphate synthase (COG0558; EC 2.7.8.5): BPR_RS06545 (WP_013280677.1, 182 aa)
  a CDP-1,2-diacyl-sn-glycerol + sn-glycerol 3-phosphate = a 1,2-diacyl-sn-glycero-3-phospho-(1'-sn-glycero-3'-phosphate) + CMP + H(+)
- PgpB, Membrane-associated phospholipid phosphatase (COG0671; EC 3.1.3.27): BPR_RS07220 (WP_013280811.1, 313 aa), BPR_RS09320 (WP_013281230.1, 314 aa)
  a 1,2-diacyl-sn-glycero-3-phospho-(1'-sn-glycero-3'-phosphate) + H2O = a 1,2-diacyl-sn-glycero-3-phospho-(1'-sn-glycerol) + phosphate
Not found in this genome: PlsB (COG2937), Cls (COG1502), Psd (COG0688), PgpA (COG1267)

Pathway or system: Phospholipid biosynthesis.
